5-phospho-alpha-D-ribose 1-diphosphate biosynthesis in Oscillochloris trichoides DG-6

Class: Metabolic intermediate biosynthesis. Proteins placed by automatic annotation (unreviewed entries).

Sub-pathway: 5-phospho-alpha-D-ribose 1-diphosphate from D-ribose 5-phosphate (route I)
Step 1 of 1: ribose-phosphate diphosphokinase (EC 2.7.6.1). Genes: prs (OSCT_1028, E1ICH7)
  D-ribose 5-phosphate + ATP = 5-phospho-alpha-D-ribose 1-diphosphate + AMP + H(+) [RHEA:15609]
